Organism: Lotus japonicus
Source: MapMan bin assignment (MapMan store resource 543)

Genes assigned to this bin (14):
lotjagi1g1v0123000_lc, lotjagi1g1v0219700, lotjagi1g1v0359600_lc, lotjagi1g1v0429000, lotjagi1g1v0502700, lotjagi1g1v0668500, lotjagi2g1v0250700, lotjagi2g1v0259600, lotjagi4g1v0127600, lotjagi4g1v0238000, lotjagi5g1v0005800, lotjagi5g1v0005900, lotjagi5g1v0279800_lc, lotjagi5g1v0325200

MapMan bin: Phytohormone action > signalling peptides > CRP (cysteine-rich-peptide) category > GASA/GAST-peptide activity > GASA-precursor polypeptide
Identifier: 11.10.2.1.1
Parent bin: Phytohormone action > signalling peptides > CRP (cysteine-rich-peptide) category > GASA/GAST-peptide activity
